(S)-allantoin degradation in Aspergillus versicolor CBS 583.65

Class: Nitrogen metabolism. Proteins placed by automatic annotation (unreviewed entries).

Sub-pathway: allantoate from (S)-allantoin
Step 1 of 1: allantoinase (EC 3.5.2.5). Genes: ASPVEDRAFT_142304 (A0A1L9Q1H4)
  (S)-allantoin + H2O = allantoate + H(+) [RHEA:17029]
